One subsystem of 76258.3 (emmamglass/ProbioticsAndWomensHealth), a genome-scale metabolic model of Vibrio rumoiensis: 7 reactions and 7 genes.
The model file names no subsystems; reactions are grouped by the subsystem or pathway that their identifiers have in BiGG, VMH, KEGG or MetaCyc, so a group may be only a fragment of its pathway.
Identifiers like vow:A9237_09055 are KEGG genes, often of other species, which seem to stand in for this genome's matching genes.

- BIOT + ATP → Biotinyl-5-AMP + PPi in the cytosol. Biotin:CoA ligase (AMP-forming) (EC 6.2.1.11, 6.3.4.10, 6.3.4.11), encoded by vow:A9237_09055.
- Apo-[carboxylase] + Biotinyl-5-AMP ⇌ Holo-[carboxylase] + AMP + 2 H+ in the cytosol. Biotinyl-5'-AMP:apo-[carboxylase] ligase (AMP-forming) (EC 6.3.4.10, 6.3.4.11, 6.3.4.15), encoded by vow:A9237_09055.
- O-[S-(6-methoxycarbonylhexanoyl)pantetheine-4'-phosphoryl]-L-serine(1-) residue + H2O ⇌ 7-Hydroxy-7-oxoheptanoyl-[acyl-carrier protein] + Methanol in the cytosol. Pimelyl-[Acyl-Carrier Protein] Methyl Ester Hydrolase (EC 3.1.1.85), encoded by vtu:IX91_00450.
- Pimeloyl-CoA + L-Alanine + H+ ⇌ 8-Amino-7-oxononanoate + CoA + CO2 in the cytosol. 6-Carboxyhexanoyl-Coa:L-Alanine C-Carboxyhexanoyltransferase (Decarboxylating) (EC 2.3.1.47), encoded by vqi:CCZ37_04645.
- S-Adenosyl-L-methionine + 8-Amino-7-oxononanoate ⇌ S-Adenosyl-4-methylthio-2-oxobutanoate + 7-8-Diaminononanoate in the cytosol. 7,8-diaminonanoate transaminase (EC 2.6.1.62), encoded by vmi:AL543_14860.
- 7-8-Diaminononanoate + ATP + CO2 → Dethiobiotin + ADP + Phosphate + 3 H+ in the cytosol. 7,8-Diaminononanoate:carbon-dioxide cyclo-ligase (EC 6.3.3.3), encoded by sgl:SG1466 or vni:VIBNI_A2315.
- S-Adenosyl-L-methionine + Malonyl-CoA ⇌ Malonyl-CoA methyl ester + S-Adenosyl-homocysteine in the cytosol. S-Adenosyl-L-Methionine:Malonyl-Coa O-Methyltransferase (EC 2.1.1.197), encoded by vvl:VV93_v1c12430.

Genes: sgl:SG1466, vni:VIBNI_A2315, vow:A9237_09055, vtu:IX91_00450, vqi:CCZ37_04645, vmi:AL543_14860, vvl:VV93_v1c12430

Subsystem: Biotin metabolism